pseudouridine degradation

Organism: Boechera stricta
Source: BstrictaCyc enzyme list, placed on PMN pathways by enzyme name (computationally predicted pathway/genome database)

Reaction steps:
1. pseudouridine + ATP => H+ + pseudouridine 5'-phosphate + ADP (EC 2.7.1.83; PSEUDOURIDINE-KINASE-RXN)
   enzyme: pseudouridine kinase, encoded by Bostr.26675s0239
2. H2O + pseudouridine 5'-phosphate => D-ribofuranose 5-phosphate + uracil (EC 4.2.1.70; RXN0-5398)
   enzyme: pseudouridine-5'-phosphate glycosidase, encoded by Bostr.24513s0211, Bostr.26675s0123, Bostr.1040s0058

Genes (4): Bostr.26675s0239, Bostr.24513s0211, Bostr.26675s0123, Bostr.1040s0058

Identifier: PWY-6019
Pathway class: Purine Nucleotide Degradation
Evidence in the reference record: computational

Summary (from the reference record of this pathway):
A bewildering number of post-transcriptional modifications are introduced into cellular RNAs by different enzymes [PMID 12581659]. The most abundant post-transcriptional nucleobase modification in cellular RNAs is the isomerization of uridine to pseudouridine, which is carried out by the enzyme pseudouridine synthase in a reaction that does not require any cofactors. In pseudouridine uracil is bound to the to ribose through C5 rather than through N1 as is the case for uridine. The synthase severs the normal glycosidic C-N bond of uridine, flips the uracil moiety along its N3-C6 axis, and forms a glycosidic C-C bond with C5. Pseudouridine is one of few molecules that have a glycosidic C-C bond.

Pseudouridine synthases belong to four different families, which are represented in Escherichia coli by the truA, truB, rluA and rsuA. The only sequence element that is absolutely conserved among the four families of enzymes is a catalytic aspartic acid [PMID 9425056, 11720289, 10428788].

Pseudouridylation is found in organisms from all kingdoms. Mammalian rRNA contains about 100 pseudouridines per ribosome, and tRNAs contain an average of 3 - 4 pseudouridines. While many eukaryotes possess the ability to degrade pseudouridine, mammals appear to have lost this ability, and pseudouridine is excreted in their urine.

Pseudouridine has been shown to serve as a source of uracil for a strain of Escherichia coli that is deficient in pyrimidine synthesis [PMID 4882030]. It was shown that pseudouridine was first phosphorylated by a kinase to pseudouridine 5'-phosphate [PMID 4334133], followed by hydrolysis to D-ribose 5-phosphate and uracil [PMID 4912525]. The genes encoding these two enzymes have been discovered in Escherichia coli UTI89, a uropathogenic strain [PMID 18591240]. The genes were cloned, and the enzymes were purified and characterized, conforming the proposed function.

Similar genes were found in the genomes of many bacteria and almost all eukaryotes [PMID 18591240].
